Arabinogalactan biosynthesis - Mycobacterium - Isoptericola variabilis
KEGG pathway iva00572
Organism: Isoptericola variabilis (Prokaryotes > Bacteria > Actinomycetota > Isoptericola)
Projected from a reference pathway through KEGG orthologs, so not all of it need apply to this organism.
Class: Metabolism > Glycan biosynthesis and metabolism

Reactions
* Decaprenol phosphate + UDP-N-acetyl-D-glucosamine => GlcNAc-pyrophosphoryldecaprenol. UDP-N-acetyl-D-glucosamine + Decaprenol phosphate <=> UMP + GlcNAc-pyrophosphoryldecaprenol (R12075, EC 2.7.8.35). Catalysed by UDP-GlcNAc:undecaprenyl-phosphate/decaprenyl-phosphate GlcNAc-1-phosphate transferase: Isova_2308.
* GlcNAc-pyrophosphoryldecaprenol + dTDP-L-rhamnose => Rhamnosyl-N-acetyl-glucosaminyl-decaprenyl diphosphate. dTDP-L-rhamnose + GlcNAc-pyrophosphoryldecaprenol <=> dTDP + Rhamnosyl-N-acetyl-glucosaminyl-decaprenyl diphosphate (R12077, EC 2.4.1.289). Catalysed by N-acetylglucosaminyl-diphospho-decaprenol L-rhamnosyltransferase: Isova_2395.
